A KEGG organism pathway
Organism: Fictibacillus arsenicus (Prokaryotes > Bacteria > Bacilli > Fictibacillus)
Genes are placed on KEGG's reference pathway by orthology. The organism may not use every step.

Reactions
2-Hydroxy-2,4-pentadienoate => 4-Hydroxy-2-oxopentanoate. 2-Hydroxy-2,4-pentadienoate + H2O <=> 4-Hydroxy-2-oxopentanoate (R02601, EC 4.2.1.80). Catalysed by 2-keto-4-pentenoate hydratase: ABE41_004875.
4-Hydroxy-2-oxopentanoate => Pyruvate + Acetaldehyde. Acetaldehyde + Pyruvate <=> 4-Hydroxy-2-oxopentanoate (R00750, EC 4.1.3.39). Catalysed by 4-hydroxy 2-oxovalerate aldolase: ABE41_004885.
Acetaldehyde <=> Acetyl-CoA. Acetaldehyde + CoA + NAD+ <=> Acetyl-CoA + NADH + H+ (R00228, EC 1.2.1.10). Catalysed by acetaldehyde dehydrogenase: ABE41_004880.
4-Methylcatechol => 2-Hydroxy-5-methyl-cis,cis-muconic semialdehyde. 4-Methylcatechol + Oxygen <=> 2-Hydroxy-5-methyl-cis,cis-muconic semialdehyde (R05295, EC 1.13.11.2). Catalysed by catechol 2,3-dioxygenase: ABE41_016570.
2-Hydroxy-5-methyl-cis,cis-muconic semialdehyde => 2-Hydroxy-5-methyl-cis,cis-muconate. 2-Hydroxy-5-methyl-cis,cis-muconic semialdehyde + NAD+ + H2O <=> 2-Hydroxy-5-methyl-cis,cis-muconate + NADH + H+ (R05353, EC 1.2.1.85). Catalysed by aminomuconate-semialdehyde/2-hydroxymuconate-6-semialdehyde dehydrogenase: ABE41_004870.
2-Hydroxy-5-methyl-cis,cis-muconate <=> 2-Oxo-5-methyl-cis-muconate (R05389, EC 5.3.2.6). Catalysed by 4-oxalocrotonate tautomerase: ABE41_004895.
2-Oxo-5-methyl-cis-muconate => 2-Hydroxy-cis-hex-2,4-dienoate. 2-Oxo-5-methyl-cis-muconate <=> 2-Hydroxy-cis-hex-2,4-dienoate + CO2 (R05374, EC 4.1.1.77). Catalysed by 2-oxo-3-hexenedioate decarboxylase: ABE41_004890.
2,3-Dihydroxytoluene => 2-Hydroxy-6-keto-2,4-heptadienoate. 2,3-Dihydroxytoluene + Oxygen <=> 2-Hydroxy-6-keto-2,4-heptadienoate (R04089, EC 1.13.11.2). Catalysed by catechol 2,3-dioxygenase: ABE41_016570.

Name of this pathway: Xylene degradation - Fictibacillus arsenicus
KEGG pathway far00622
Class: Metabolism > Xenobiotics biodegradation and metabolism

Modules complete in this genome
Catechol meta-cleavage, catechol => acetyl-CoA / 4-methylcatechol => propanoyl-CoA (M00569)
